One subsystem of Path2Models BMID000000140710, a genome-scale metabolic model of Shigella boydii serotype 18 (strain CDC 3083-94 / BS512): 7 reactions and 8 genes.
The model assigns no subsystems; reactions are grouped by the KEGG pathway of their KEGG reaction, so a group may be only a fragment of its pathway. Arrows are two-way because the pipeline did not curate directions.

- H2O + crotonoyl-CoA(4-) ⇌ (S)-3-hydroxybutanoyl-CoA(4-) in the intracellular. (S)-3-Hydroxybutanoyl-CoA hydro-lyase (EC 4.2.1.-, 4.2.1.116, 4.2.1.17, 4.2.1.55), encoded by SbBS512_E2721 or SbBS512_E4316 or MetaCyc_GI0O_4738_MONOMER.
- H(+) + NADH(2-) + acetoacetyl-CoA(4-) ⇌ (S)-3-hydroxybutanoyl-CoA(4-) + NAD(+) in the intracellular. (S)-3-Hydroxybutanoyl-CoA:NAD+ oxidoreductase (EC 1.1.1.157, 1.1.1.211, 1.1.1.35), encoded by SbBS512_E2721 or SbBS512_E4316.
- CoA + 2-oxoadipate(2-) + NAD(+) ⇌ NADH(2-) + CO(2) + glutaryl-CoA(5-) in the intracellular. 2-oxoadipate dehydrogenase complex (EC 1.2.1.52, 1.2.4.2, 1.8.1.4, 2.3.1.61), encoded by SbBS512_E0645.
- CoA + acetoacetyl-CoA(4-) ⇌ 2 acetyl-CoA(4-) in the intracellular. Acetyl-CoA:acetyl-CoA C-acetyltransferase (EC 2.3.1.16, 2.3.1.9), encoded by SbBS512_E3016.
- H2O + L-tryptophan zwitterion ⇌ NH4(+) + pyruvate + indole in the intracellular. L-tryptophan indole-lyase (deaminating; pyruvate-forming) (EC 4.1.99.1), encoded by SbBS512_E4214 or MetaCyc_GI0O_4209_MONOMER.
- 2 H(+) + 2 hydrogen peroxide + 2 superoxide + Cinnavalininate ⇌ 2 3-hydroxyanthranilate + 4 dioxygen in the intracellular. R02670 (EC 1.11.1.21, 1.11.1.6), encoded by SbBS512_E4429.
- H2O + quinolinate(2-) ⇌ cis,cis-2-amino-3-(3-oxoprop-1-enyl)but-2-enedioate in the intracellular. R04293, no gene assigned.

Genes: SbBS512_E2721, SbBS512_E4316, MetaCyc_GI0O_4738_MONOMER, SbBS512_E3016, SbBS512_E0645, SbBS512_E4214, MetaCyc_GI0O_4209_MONOMER, SbBS512_E4429

Subsystem: Tryptophan metabolism